MapMan bin: RNA biosynthesis > transcriptional regulation > plant-specific transcription factor (ALOG)
Species: Glycine max
Database: MapMan bin assignment (MapMan store resource 533)
Identifier: 15.5.48
Parent bin: RNA biosynthesis > transcriptional regulation

Genes assigned to this bin (25):
- LOC100306082 (uncharacterized LOC100306082)
- LOC100803965 (protein LIGHT-DEPENDENT SHORT HYPOCOTYLS 1)
- LOC100775798 (protein G1-like7)
- LOC100802715 (protein LIGHT-DEPENDENT SHORT HYPOCOTYLS 6)
- LOC100778283 (protein LIGHT-DEPENDENT SHORT HYPOCOTYLS 4)
- LOC100798406 (protein LIGHT-DEPENDENT SHORT HYPOCOTYLS 4)
- LOC100791424 (protein LIGHT-DEPENDENT SHORT HYPOCOTYLS 1)
- LOC100527409 (uncharacterized LOC100527409)
- LOC100810655 (protein LIGHT-DEPENDENT SHORT HYPOCOTYLS 10)
- LOC100802937 (protein LIGHT-DEPENDENT SHORT HYPOCOTYLS 10)
- LOC100803605 (protein LIGHT-DEPENDENT SHORT HYPOCOTYLS 4)
- LOC100810350 (protein G1-like7)
- LOC100775838 (protein LIGHT-DEPENDENT SHORT HYPOCOTYLS 4)
- LOC100780494 (protein LIGHT-DEPENDENT SHORT HYPOCOTYLS 6)
- LOC100527164 (uncharacterized LOC100527164)
- LOC100527554 (uncharacterized LOC100527554)
- LOC100778886 (protein LIGHT-DEPENDENT SHORT HYPOCOTYLS 10)
- LOC100815968 (protein LIGHT-DEPENDENT SHORT HYPOCOTYLS 10)
- LOC100306225 (Light-dependent Short Hypocotyls10-like protein)
- LOC100786135 (protein LIGHT-DEPENDENT SHORT HYPOCOTYLS 4)
- LOC102663941 (protein LIGHT-DEPENDENT SHORT HYPOCOTYLS 4)
- LOC100806134 (protein LIGHT-DEPENDENT SHORT HYPOCOTYLS 10)
- LOC100806497 (protein LIGHT-DEPENDENT SHORT HYPOCOTYLS 4)
- LOC100789834 (protein LIGHT-DEPENDENT SHORT HYPOCOTYLS 4)
- LOC100806493 (protein LIGHT-DEPENDENT SHORT HYPOCOTYLS 10)
